Thiamine diphosphate biosynthesis in Helicobacter enhydrae

Class: Cofactor biosynthesis. Proteins placed by automatic annotation (unreviewed entries).

Sub-pathway: 4-methyl-5-(2-phosphoethyl)-thiazole from 5-(2-hydroxyethyl)-4-methylthiazole
Step 1 of 1: hydroxyethylthiazole kinase (EC 2.7.1.50). Genes: thiM (BBW65_07575, A0A1B1U7L4)
  5-(2-hydroxyethyl)-4-methylthiazole + ATP = 4-methyl-5-(2-phosphooxyethyl)-thiazole + ADP + H(+) [RHEA:24212]

Sub-pathway: thiamine phosphate from 4-amino-2-methyl-5-diphosphomethylpyrimidine and 4-methyl-5-(2-phosphoethyl)-thiazole
Step 1 of 1: thiamine phosphate synthase (EC 2.5.1.3). Genes: thiE (BBW65_07585, A0A1B1U7E1)
  4-methyl-5-(2-phosphooxyethyl)-thiazole + 4-amino-2-methyl-5-(diphosphooxymethyl)pyrimidine + H(+) = thiamine phosphate + diphosphate [RHEA:22328]
  2-(2-carboxy-4-methylthiazol-5-yl)ethyl phosphate + 4-amino-2-methyl-5-(diphosphooxymethyl)pyrimidine + 2 H(+) = thiamine phosphate + CO2 + diphosphate [RHEA:47848]
  2-[(2R,5Z)-2-carboxy-4-methylthiazol-5(2H)-ylidene]ethyl phosphate + 4-amino-2-methyl-5-(diphosphooxymethyl)pyrimidine + 2 H(+) = thiamine phosphate + CO2 + diphosphate [RHEA:47844]

Not placed at a step:
Member: aminopyrimidine aminohydrolase (EC 3.5.99.2). Genes: BBW65_07570 (A0A1B1U797)
  4-amino-5-aminomethyl-2-methylpyrimidine + H2O = 4-amino-5-hydroxymethyl-2-methylpyrimidine + NH4(+) [RHEA:31799]
  thiamine + H2O = 5-(2-hydroxyethyl)-4-methylthiazole + 4-amino-5-hydroxymethyl-2-methylpyrimidine + H(+) [RHEA:17509]
Other members. Genes: BBW65_07580 (A0A1B1U7M5)
